TCA cycle, glyoxylate bypass in Pseudonocardia autotrophica NBRC 12743

Genome GCF_003945385.1 (Actinomycetota); 2 of 2 orthologous groups present.

- AceA, Isocitrate lyase (COG2224; EC 4.1.3.1): Pdca_RS30560 (WP_085910524.1, 430 aa)
- AceB, Malate synthase (COG2225; EC 2.3.3.9): Pdca_RS09000 (WP_085915687.1, 715 aa)
